MapMan bin: Chromatin organisation > post-translational histone modification > histone lysine methylation > class-I histone methyltransferase activities > PRC2 histone methylation complex > associated protein factors > histone H3 methylation reader (PWO)
Species: Setaria viridis
Database: MapMan bin assignment (PLAZA 5.0)
Identifier: 12.3.3.2.1.2.6
Parent bin: Chromatin organisation > post-translational histone modification > histone lysine methylation > class-I histone methyltransferase activities > PRC2 histone methylation complex > associated protein factors

Genes assigned to this bin (3):
- LOC117856710 (uncharacterized protein At1g51745)
- LOC117834265 (uncharacterized LOC117834265)
- LOC117854873 (uncharacterized LOC117854873)
